1359168.3 (emmamglass/ProbioticsAndWomensHealth): Selenocompound metabolism
Organism: Orientia chuto str. Dubai
5 reactions and 11 genes.
The model file names no subsystems; reactions are grouped by the subsystem or pathway that their identifiers have in BiGG, VMH, KEGG or MetaCyc, so a group may be only a fragment of its pathway.
Identifiers like cii:CIMIT_10715 are KEGG genes, often of other species, which seem to stand in for this genome's matching genes.

reaction | equation | compartment | EC | gene rule | PMID
rxn23129_c: ATP:selenate adenylyltransferase | Selenate + ATP <-> Adenylylselenate + PPi | cytosol | 2.7.7.4 | cii:CIMIT_10715 or cad:Curi_c25190 or gfe:Gferi_06085 or tmo:TMO_0687 or mro:MROS_0864 | -
rxn32752_c: Hydrogen selenide:NADP+ oxidoreductase | 3 NADPH + Selenite + 4 H+ <-> Selenide + 3 H2O + 3 NADP | cytosol | 1.8.1.-, 1.8.1.9 | git:C6V83_10585 or hlr:HALLA_16110 or ots:OTBS_1841 or ott:OTT_1543 | -
rxn16213_c: methaneselenol:NADP+ oxidoreductase | Methylselenic acid + 2 NADPH + 3 H+ <-> 2 H2O + 2 NADP + Methaneselenol | cytosol | 1.8.1.9 | git:C6V83_10585 or hlr:HALLA_16110 or ots:OTBS_1841 or ott:OTT_1543 | -
rxn03263_c: Selenomethionine methanethiol-lyase (deaminating) | Selenomethionine + H2O <-> Methaneselenol + NH3 + 2-Oxobutyrate | cytosol | 4.4.1.1, 4.4.1.11 | cbi:CLJ_B0032 | -
rxn16206_c: 5-methyltetrahydropteroyltri-L-glutamate:L-selenohomocysteine Se-methyltransferase | 5-Methyltetrahydropteroyltri-L-glutamate + Selenohomocysteine <-> Tetrahydropteroyltri-L-glutamate + Selenomethionine | cytosol | 2.1.1.13, 2.1.1.14 | daa:AKL17_2636 | -